Autophagy - other - Bufo gargarizans (Asiatic toad)
KEGG pathway bgar04136
Organism: Bufo gargarizans (Asiatic toad) (Eukaryotes > Animals > Amphibians > Anura)
The steps and any description are KEGG's general ones. This genome's genes are matched to them by orthology.
Class: Cellular Processes > Transport and catabolism

Autophagy is a degradative pathway for the removal of cytoplasmic materials in eukaryotic cells, and is characterized by the formation of a double-membrane structure called the autophagosome, either in a housekeeping capacity or during stress and senescence. The process of autophagy could be divided into several stages: induction, vesicle nucleation, elongation and closure, and fusion and digestion. Most essential autophagic machineries are conserved throughout eukaryotes (see map04140 for animals and map04138 for fungi). This map is for other eukaryotes including plants and protists, where autophagy related genes (ATGs) play similar roles in the life cycle. However, autophagy has been relatively less studied in lower eukaryotes.

[Interactions and regulation (reference wiring, genes placed by orthology)]
* RPTOR binds MTOR/122923533 [MTOR].
* MTOR/122923533 [MTOR] binds MLST8.
* The complex of RPTOR + MTOR/122923533 [MTOR] + MLST8 inhibits the complex of ULK2 + ATG13 + ATG101 by phosphorylation.
* The complex of RPTOR + MTOR/122923533 [MTOR] + MLST8 activates IGBP1.
* IGBP1 activates PPP2CA/PPP2CB.
* PPP2CA/PPP2CB inhibits the complex of ULK2 + ATG13 + ATG101 by dephosphorylation.
* ULK2 activates ATG13.
* ATG13 binds ATG101.
* PIK3C3 activates 1-Phosphatidyl-D-myo-inositol by phosphorylation.
* ATG16L1 binds ATG5.
* The complex of ATG16L1 + ATG5 indirectly activates GABARAPL2/GABARAPL1/122922613 [GABARAP].
* The complex of ATG16L1 + ATG5 activates ATG3.
* ATG3 activates GABARAPL2/GABARAPL1/122922613 [GABARAP].
* ATG4D group (ATG4D, ATG4B, ATG4C, ATG4A) activates GABARAPL2/GABARAPL1/122922613 [GABARAP].
* ATG4D group inhibits the complex of GABARAPL2/GABARAPL1/122922613 [GABARAP] + Phosphatidylethanolamine.
* ATG7 activates GABARAPL2/GABARAPL1/122922613 [GABARAP].

[Genes]
* PIK3C3 (122924826): phosphatidylinositol 3-kinase catalytic subunit type 3 isoform X1 [K00914; EC 2.7.1.137]
* PPP2CA (122928263): serine/threonine-protein phosphatase 2A catalytic subunit alpha isoform [K04382; EC 3.1.3.16]
* PPP2CB (122945962): serine/threonine-protein phosphatase 2A catalytic subunit beta isoform [K04382; EC 3.1.3.16]
* 122923533: serine/threonine-protein kinase mTOR-like [K07203; EC 2.7.11.1]
* MTOR (122928831): LOW QUALITY PROTEIN: serine/threonine-protein kinase mTOR [K07203; EC 2.7.11.1]
* RPTOR (122940709): regulatory associated protein of mTOR [K07204]
* MLST8 (122944921): target of rapamycin complex subunit LST8 [K08266]
* ULK2 (122932034): serine/threonine-protein kinase ULK2 [K08269; EC 2.7.11.1]
* ATG13 (122920409): autophagy-related protein 13 [K08331]
* PIK3R4 (122938049): phosphoinositide 3-kinase regulatory subunit 4 [K08333; EC 2.7.11.1]
* BECN1 (122941513): beclin [K08334]
* ATG7 (122943105): ubiquitin-like modifier-activating enzyme ATG7 [K08337]
* ATG5 (122934318): autophagy-related protein 5 [K08339]
* GABARAPL2 (122920467): GABA(A) receptor-associated protein [K08341]
* 122922613: GABA(A) receptor-associated protein [K08341]
* GABARAPL1 (122940272): GABA(A) receptor-associated protein [K08341]
* ATG4D (122927191): cysteine protease ATG4 [K08342; EC 3.4.22.-]
* ATG4B (122935738): cysteine protease ATG4 [K08342; EC 3.4.22.-]
* ATG4C (122943943): cysteine protease ATG4 [K08342; EC 3.4.22.-]
* ATG4A (122946241): cysteine protease ATG4 [K08342; EC 3.4.22.-]
* ATG3 (122930312): ubiquitin-like-conjugating enzyme ATG3 [K08343]
* IGBP1 (122946633): immunoglobulin-binding protein 1 [K17606]
* ATG10 (122935713): ubiquitin-like-conjugating enzyme ATG10 [K17888]
* ATG16L1 (122933987): autophagy-related protein 16-1 [K17890]
* ATG2A (122920317): autophagy-related protein 2 [K17906]
* ATG2B (122921947): autophagy-related protein 2 [K17906]
* WIPI1 (122939861): autophagy-related protein 18 [K17908]
* WIPI2 (122944411): autophagy-related protein 18 [K17908]
* ATG101 (122932051): autophagy-related protein 101 [K19730]
